AGORA2 Eggerthella lenta 19C: Fructose and mannose metabolism
Organism: Eggerthella lenta 19C
8 reactions and 16 genes.

1. ATP:erythritol 4-phosphotransferase
   ATP + Erythritol <=> ADP + D-Erythritol 4-phosphate  (cytosol)
   Genes: Eggerthella_lenta_19C.CDS.476 or Eggerthella_lenta_19C.CDS.476_CDS

2. D-Fructose 1-Phosphate D-Glyceraldehyde-3-Phosphate-Lyase, EC 4.1.2.13
   D-Fructose 1-phosphate <=> Dihydroxyacetone phosphate + D-Glyceraldehyde  (cytosol)
   Genes: Eggerthella_lenta_19C.CDS.748_CDS or Eggerthella_lenta_19C.CDS.748
   Rhea 30854; KEGG R02568; MetaNetX MNXR99460

3. Rhamnulose-1-phosphate aldolase, EC 4.1.2.19
   L-Rhamnulose 1-phosphate <=> Dihydroxyacetone phosphate + (S)-lactaldehyde  (cytosol)
   Genes: Eggerthella_lenta_19C.CDS.386_CDS or Eggerthella_lenta_19C.CDS.386
   MetaNetX MNXR84117

4. Fructose-2, 6-Bisphosphate 2-Phosphatase, EC 3.1.3.46
   beta-D-fructofuranose 2,6-bisphosphate(4-) + H2O => D-Fructose 6-phosphate + phosphate  (cytosol)
   Genes: Eggerthella_lenta_19C.CDS.2339 or Eggerthella_lenta_19C.CDS.2339_CDS
   KEGG R02731; MetaNetX MNXR99466

5. sorbitol-6-phosphate dehydrogenase, EC 1.1.1.140
   NAD+ + D-Sorbitol 6-phosphate <=> D-Fructose 6-phosphate + H+ + NADH  (cytosol)
   Genes: (Eggerthella_lenta_19C.CDS.645_CDS or Eggerthella_lenta_19C.CDS.645) or (Eggerthella_lenta_19C.CDS.645 or Eggerthella_lenta_19C.CDS.645_CDS)
   MetaNetX MNXR84172

6. Mannose-1-Phosphate Guanylyltransferase (GDP), EC 2.7.7.22
   GDP + H+ + D-Mannose 1-phosphate => GDP-alpha-D-mannose(2-) + phosphate  (cytosol)
   Genes: (Eggerthella_lenta_19C.CDS.831_CDS or Eggerthella_lenta_19C.CDS.831) or (Eggerthella_lenta_19C.CDS.831 or Eggerthella_lenta_19C.CDS.831_CDS)
   Rhea 12908; KEGG R00883; MetaNetX MNXR101376

7. salicylaldehyde:NAD+ oxidoreductase
   H2O + NAD+ + Salicylaldehyde <=> 2 H+ + NADH + Salicylic acid, o-Hydroxybenzoic acid  (cytosol)
   Genes: Eggerthella_lenta_19C.CDS.1611 or Eggerthella_lenta_19C.CDS.1611_CDS

8. xylose isomerase, EC 5.3.1.5
   D-glucose <=> D-Fructose  (cytosol)
   Genes: Eggerthella_lenta_19C.CDS.2598 or Eggerthella_lenta_19C.CDS.2598_CDS
   MetaNetX MNXR93649

Genes: Eggerthella_lenta_19C.CDS.476, Eggerthella_lenta_19C.CDS.476_CDS, Eggerthella_lenta_19C.CDS.748_CDS, Eggerthella_lenta_19C.CDS.748, Eggerthella_lenta_19C.CDS.2339, Eggerthella_lenta_19C.CDS.2339_CDS, Eggerthella_lenta_19C.CDS.831_CDS, Eggerthella_lenta_19C.CDS.831, Eggerthella_lenta_19C.CDS.386_CDS, Eggerthella_lenta_19C.CDS.386, Eggerthella_lenta_19C.CDS.645_CDS, Eggerthella_lenta_19C.CDS.645, Eggerthella_lenta_19C.CDS.1611, Eggerthella_lenta_19C.CDS.1611_CDS, Eggerthella_lenta_19C.CDS.2598, Eggerthella_lenta_19C.CDS.2598_CDS